Reactions with no subsystem in Enterocloster clostridioformis (part 1 of 2)
Subsystem of YL32 (AGStecher/OMM12-Resource), a genome-scale metabolic model of Enterocloster clostridioformis. It holds 393 reactions and 102 genes.

1. trehalose transport via PEP:Pyr PTS
   Phosphoenolpyruvate [cytosol] + TRHL [extracellular space] => Pyruvate [cytosol] + Trehalose 6-phosphate [cytosol]
   Genes: QQQ98680_1 or QQR02497_1

2. pyruvate reversible transport via proton symport
   H+ [extracellular space] + Pyruvate [extracellular space] <=> H+ [cytosol] + Pyruvate [cytosol]
   Genes: QQR00662_1

3. L-ascorbate transport via PEP:Pyr PTS (periplasm)
   Phosphoenolpyruvate [cytosol] + L-Ascorbate [extracellular space] <=> Pyruvate [cytosol] + L-Ascorbate 6-phosphate [cytosol]
   Genes: QQR01675_1

4. 3-sulfolactate bisulfite-lyase, EC 4.4.1.24
   (2R)-3-Sulfolactate <=> Pyruvate + Sulfite  (cytosol)

5. (R)-Lactate:NAD+ oxidoreductase, EC 1.1.1.28
   NAD + D-Lactate <=> H+ + Pyruvate + NADH  (cytosol)

6. ATP phosphohydrolase (polar-amino-acid-importing), EC 3.6.3.21
   H2O [cytosol] + ATP [cytosol] + L-Glutamate [extracellular space] => Phosphate [cytosol] + H+ [cytosol] + ADP [cytosol] + L-Glutamate [cytosol]
   Genes: QQQ99166_1 or QQR00512_1 or QQR01679_1

7. GLUt2
   L-Glutamate [extracellular space] + H+ [extracellular space] <=> H+ [cytosol] + L-Glutamate [cytosol]
   Genes: QQQ99829_1 or QQR00360_1

8. Na+/glutamate symport
   L-Glutamate [extracellular space] + Na+ [extracellular space] <=> L-Glutamate [cytosol] + Na+ [cytosol]
   Genes: QQQ99829_1 or QQR00360_1

9. Bacterial Gram-positive biomass reaction
   36.5027 H2O + 0.0051655 TPP + 0.0051655 Riboflavin + 41.3099 ATP + 0.0051655 NAD + 0.302882 L-Glutamate + 0.302882 L-Glutamine + 0.0051655 NADP + 0.0434227 UTP + 0.0051655 FAD + 0.131708 L-Methionine + 0.0051655 S-Adenosyl-L-methionine + 0.0051655 CoA + 0.25153 L-Serine + 0.065235 GTP + 0.172124 L-Aspartate + 0.310489 L-Alanine + 0.475006 Glycine + 0.37563 L-Lysine + 0.172124 L-Asparagine + 0.00729445 Sulfate + 0.224427 L-Arginine + 0.0401912 CTP + 0.063239 L-Tryptophan + 0.204457 L-Phenylalanine + 0.128855 L-Tyrosine + 0.0660919 L-Cysteine + 0.0051655 Tetrahydrofolate + 0.0051655 10-Formyltetrahydrofolate + 0.0051655 5-Methyltetrahydrofolate + 0.216819 L-Threonine + 0.403208 L-Leucine + 0.0142772 dATP + 0.0051655 Putrescine + 0.0950963 L-Histidine + 0.357086 L-Valine + 0.186864 L-Proline + 0.0277901 dGTP + 0.0142772 TTP + 0.313818 L-Isoleucine + 0.0277901 dCTP + 0.00189232 Bactoprenyl diphosphate + 0.0051655 Heme + 0.00729445 Mn2+ + 0.00729445 Zn2+ + 0.00729445 Co2+ + 0.0051655 Spermidine + 0.00729445 fe3 + 0.0051655 ACP + 0.00729445 Ca2+ + 0.00729445 Cu2+ + 0.00729445 Fe2+ + 0.00729445 K+ + 0.0051655 GSH + 0.00729445 Cl- + 0.00729445 Mg + 0.00868943 phosphatidylethanolamine dioctadecanoyl + 0.00189232 glycerol teichoic acid (n=45), linked, unsubstituted + 0.00189232 glycerol teichoic acid (n=45), linked, glucose substituted + 0.00189232 glycerol teichoic acid (n=45), linked, D-ala substituted + 0.00868943 Diisoheptadecanoylphosphatidylethanolamine + 0.00868943 Dianteisoheptadecanoylphosphatidylethanolamine + 0.0051655 Pyridoxal phosphate + 0.0051655 Calomide + 0.0051655 Siroheme + 0.00868943 Phosphatidylglycerol dioctadecanoyl + 0.00868943 Stearoylcardiolipin (B. subtilis) + 0.00868943 Diisoheptadecanoylphosphatidylglycerol + 0.00868943 Isoheptadecanoylcardiolipin (B. subtilis) + 0.00868943 Dianteisoheptadecanoylphosphatidylglycerol + 0.00868943 Anteisoheptadecanoylcardiolipin (B. subtilis) + 0.00189232 tcam + 0.00189232 Peptidoglycan polymer (n subunits) + 0.00189232 Stearoyllipoteichoic acid (n=24), linked, unsubstituted + 0.00189232 Isoheptadecanoyllipoteichoic acid (n=24), linked, unsubstituted + 0.00189232 Anteisoheptadecanoyllipoteichoic acid (n=24), linked, unsubstituted + 0.00189232 Stearoyllipoteichoic acid (n=24), linked, glucose substituted + 0.00189232 Isoheptadecanoyllipoteichoic acid (n=24), linked, glucose substituted + 0.00189232 Anteisoheptadecanoyllipoteichoic acid (n=24), linked, glucose substituted + 0.00189232 Stearoyllipoteichoic acid (n=24), linked, N-acetyl-D-glucosamine + 0.00189232 Isoheptadecanoyllipoteichoic acid (n=24), linked, N-acetyl-D-glucosamine + 0.00189232 Anteisoheptadecanoyllipoteichoic acid (n=24), linked, N-acetyl-D-glucosamine + 0.00189232 Stearoyllipoteichoic acid (n=24), linked, D-alanine substituted + 0.00189232 Isoheptadecanoyllipoteichoic acid (n=24), linked, D-alanine substituted + 0.00189232 Anteisoheptadecanoyllipoteichoic acid (n=24), linked, D-alanine substituted => 0.285899 PPi + 41.2497 Phosphate + 41.257 H+ + 41.257 ADP + 0.0051655 Dimethylbenzimidazole + 0.00756929 Peptidoglycan polymer (n-1 subunits) + 0.0051655 apo-ACP + 0.0051655 Cobinamide + Biomass  (cytosol)

10. ATP:cobinamide Cobeta-adenosyltransferase, EC 2.5.1.17
   ATP + Cobinamide <=> Triphosphate + Adenosyl cobinamide  (cytosol)

11. Adenosyl cobinamide kinase, EC 2.7.1.156
   ATP + Adenosyl cobinamide => H+ + ADP + Adenosyl cobinamide phosphate  (cytosol)

12. Adenosyl cobinamide phosphate guanyltransferase, EC 2.7.7.62
   GTP + Adenosyl cobinamide phosphate <=> PPi + Adenosylcobinamide-GDP  (cytosol)

13. Adenosylcobalamin 5'-phosphate synthase, EC 2.7.8.26
   alpha-Ribazole + Adenosylcobinamide-GDP <=> H+ + GMP + Calomide  (cytosol)

14. CoA:apo-[acyl-carrier-protein] pantetheinephosphotransferase, EC 2.7.8.7
   CoA + apo-ACP <=> H+ + Adenosine 3-5-bisphosphate + ACP  (cytosol)

15. Adenosine 3',5'-bisphosphate 3'-phosphohydrolase, EC 3.1.3.7
   H2O + Adenosine 3-5-bisphosphate => Phosphate + AMP  (cytosol)

16. Peptidoglycan subunit synthesis
   Undecaprenyl-diphospho-N-acetylmuramoyl--N-acetylglucosamine-L-ala-D-glu-meso-2-6-diaminopimeloyl-D-ala-D-ala + Peptidoglycan polymer (n-1 subunits) <=> Bactoprenyl diphosphate + Peptidoglycan polymer (n subunits)  (cytosol)

17. L-Glutamate:L-cysteine gamma-ligase (ADP-forming), EC 6.3.2.2
   ATP + L-Glutamate + L-Cysteine => Phosphate + H+ + ADP + gamma-Glutamylcysteine  (cytosol)

18. gamma-L-Glutamyl-L-cysteine:glycine ligase (ADP-forming), EC 6.3.2.3
   ATP + Glycine + gamma-Glutamylcysteine => Phosphate + H+ + ADP + GSH  (cytosol)

19. beta-alanine:2-oxoglutarate aminotransferase, EC 2.6.1.120
   2-Oxoglutarate + beta-Alanine <=> L-Glutamate + 3-Oxopropanoate  (cytosol)

20. L-Lysine:2-oxoglutarate 6-aminotransferase, EC 2.6.1.36
   2-Oxoglutarate + L-Lysine <=> L-Glutamate + 2-Aminoadipate 6-semialdehyde  (cytosol)

21. 3-hydroxypropanoate:NAD+ oxidoreductase, EC 1.1.1.59
   NAD + Hydracrylic acid <=> H+ + NADH + 3-Oxopropanoate  (cytosol)

22. D-Glucose-ABC transport, EC 7.5.2.-
   H2O [cytosol] + ATP [cytosol] + D-Glucose [extracellular space] => Phosphate [cytosol] + H+ [cytosol] + D-Glucose [cytosol] + ADP [cytosol]
   Genes: QQQ98159_1 or QQQ99062_1 or QQQ99697_1 or QQR01522_1

23. D-Glucose:D-fructose oxidoreductase, EC 1.1.99.28
   D-Glucose + D-Fructose => Sorbitol + Gluconolactone  (cytosol)

24. D-Glucono-1,5-lactone lactonohydrolase, EC 3.1.1.17
   H2O + Gluconolactone => H+ + GLCN  (cytosol)

25. D-gluconate transport via proton symport, reversible
   H+ [extracellular space] + GLCN [extracellular space] <=> H+ [cytosol] + GLCN [cytosol]
   Genes: QQQ98448_1 or QQQ98598_1 or QQQ99530_1 or QQQ99928_1 or QQR03934_1

26. ATP phosphohydrolase (polar-amino-acid-importing), EC 3.6.3.21
   H2O [cytosol] + ATP [cytosol] + L-Aspartate [extracellular space] => Phosphate [cytosol] + H+ [cytosol] + ADP [cytosol] + L-Aspartate [cytosol]
   Genes: QQQ99166_1 or QQR00512_1

27. Aspartate-H+ symport
   L-Aspartate [extracellular space] + H+ [extracellular space] <=> H+ [cytosol] + L-Aspartate [cytosol]
   Genes: QQQ99829_1 or QQR00347_1 or QQR00360_1

28. sulfate-transporting ATPase, EC 3.6.3.25
   H2O [cytosol] + ATP [cytosol] + Sulfate [extracellular space] => Phosphate [cytosol] + H+ [cytosol] + ADP [cytosol] + Sulfate [cytosol]
   Genes: QQQ98159_1 or QQQ99804_1 or QQR02167_1

29. sulfate transport in via proton symport, EC 2.A.53.-.-
   Sulfate [extracellular space] + 2 H+ [extracellular space] <=> 2 H+ [cytosol] + Sulfate [cytosol]
   Genes: QQQ98639_1

30. sulfate transport via sodium symport
   Sulfate [extracellular space] + 2 Na+ [extracellular space] <=> Sulfate [cytosol] + 2 Na+ [cytosol]
   Genes: QQQ98639_1

31. choline transport via ABC system
   H2O [cytosol] + ATP [cytosol] + Choline [extracellular space] => Phosphate [cytosol] + H+ [cytosol] + ADP [cytosol] + Choline [cytosol]
   Genes: QQQ99697_1

32. choline transport via proton symport (periplasm)
   Choline [extracellular space] + H+ [extracellular space] <=> H+ [cytosol] + Choline [cytosol]
   Genes: QQR03261_1

33. transport of choline [extraorganism-cytosol](secondary symport)
   H+ [extracellular space] + Choline [periplasm] <=> H+ [cytosol] + Choline [cytosol]
   Genes: QQR03261_1

34. nonpolar-amino-acid-transporting ATPase, EC 3.6.3.22
   H2O [cytosol] + ATP [cytosol] + L-Leucine [extracellular space] => Phosphate [cytosol] + H+ [cytosol] + ADP [cytosol] + L-Leucine [cytosol]
   Genes: QQR00889_1 or QQR02345_1

35. L-leucine transport in via sodium symport
   L-Leucine [extracellular space] + Na+ [extracellular space] <=> L-Leucine [cytosol] + Na+ [cytosol]

36. D-galactose transport via ABC system
   H2O [cytosol] + ATP [cytosol] + Galactose [extracellular space] => Phosphate [cytosol] + H+ [cytosol] + ADP [cytosol] + Galactose [cytosol]
   Genes: QQQ98159_1 or QQQ99062_1 or QQQ99697_1

37. D-galactose transport in via proton symport
   Galactose [extracellular space] + H+ [extracellular space] <=> H+ [cytosol] + Galactose [cytosol]
   Genes: QQQ98867_1

38. nonpolar-amino-acid-transporting ATPase, EC 3.6.3.22
   H2O [cytosol] + ATP [cytosol] + L-Proline [extracellular space] => Phosphate [cytosol] + H+ [cytosol] + ADP [cytosol] + L-Proline [cytosol]
   Genes: QQR00512_1 or QQR00889_1

39. Na+/Proline-L symporter
   L-Proline [extracellular space] + Na+ [extracellular space] <=> L-Proline [cytosol] + Na+ [cytosol]
   Genes: QQQ98608_1 or QQR03261_1

40. L-proline transport in via proton symport
   L-Proline [extracellular space] + H+ [extracellular space] <=> H+ [cytosol] + L-Proline [cytosol]
   Genes: QQQ98608_1 or QQR03261_1

41. transport of l-proline [extraorganism-cytosol](secondary symport)
   H+ [extracellular space] + L-Proline [periplasm] <=> H+ [cytosol] + L-Proline [cytosol]
   Genes: QQQ98608_1 or QQR03261_1

42. D-xylose transport via ABC system
   H2O [cytosol] + ATP [cytosol] + Xylose [extracellular space] => Phosphate [cytosol] + H+ [cytosol] + ADP [cytosol] + Xylose [cytosol]
   Genes: QQQ99062_1 or QQQ99697_1 or QQR00483_1 or QQR01522_1 or QQR01644_1 or QQR01648_1 or QQR02175_1

43. D-xylose transport in via proton symport
   Xylose [extracellular space] + H+ [extracellular space] <=> H+ [cytosol] + Xylose [cytosol]
   Genes: QQR01616_1

44. nonpolar-amino-acid-transporting ATPase, EC 3.6.3.22
   H2O [cytosol] + ATP [cytosol] + L-Valine [extracellular space] => Phosphate [cytosol] + H+ [cytosol] + ADP [cytosol] + L-Valine [cytosol]
   Genes: QQQ99166_1 or QQR00512_1 or QQR00889_1 or QQR02345_1

45. L-valine transport in via sodium symport
   L-Valine [extracellular space] + Na+ [extracellular space] <=> L-Valine [cytosol] + Na+ [cytosol]
   Genes: QQR02559_1

46. L-valine transport in via proton symport
   L-Valine [extracellular space] + H+ [extracellular space] <=> H+ [cytosol] + L-Valine [cytosol]
   Genes: QQR02559_1

47. ATP phosphohydrolase (polar-amino-acid-importing), EC 3.6.3.21
   H2O [cytosol] + ATP [cytosol] + L-Threonine [extracellular space] => Phosphate [cytosol] + H+ [cytosol] + ADP [cytosol] + L-Threonine [cytosol]
   Genes: QQQ99166_1 or QQR00512_1 or QQR00889_1 or QQR02345_1

48. THRt2
   L-Threonine [extracellular space] + H+ [extracellular space] <=> H+ [cytosol] + L-Threonine [cytosol]

49. nitrate-transporting ATPase, EC 3.6.3.26, 7.3.2.e
   H2O [cytosol] + ATP [cytosol] + Nitrate [extracellular space] => Phosphate [cytosol] + H+ [cytosol] + ADP [cytosol] + Nitrate [cytosol]
   Genes: QQR03100_1

50. thiosulfate transport via ABC system, EC 3.6.3.25, 7.3.2.d
   H2O [cytosol] + ATP [cytosol] + H2S2O3 [extracellular space] => Phosphate [cytosol] + H+ [cytosol] + ADP [cytosol] + H2S2O3 [cytosol]
   Genes: QQQ99804_1 or QQR02167_1

51. thiamine transport via ABC system, EC 7.6.2.p
   H2O [cytosol] + ATP [cytosol] + Thiamin [extracellular space] => Phosphate [cytosol] + H+ [cytosol] + ADP [cytosol] + Thiamin [cytosol]

52. Thiamine transporter
   Thiamin [extracellular space] + H+ [extracellular space] <=> H+ [cytosol] + Thiamin [cytosol]
   Genes: QQQ98639_1

53. ATP:thiamine diphosphotransferase, EC 2.7.6.2
   ATP + Thiamin => H+ + TPP + AMP  (cytosol)

54. Uracil permease, EC 2.A.40.-.-
   H+ [extracellular space] + Uracil [extracellular space] <=> H+ [cytosol] + Uracil [cytosol]

55. transport of uracil [extraorganism-cytosol](secondary symport)
   H+ [extracellular space] + Uracil [periplasm] <=> H+ [cytosol] + Uracil [cytosol]

56. Transport of cytidine, extracellular
   H+ [extracellular space] + Cytidine [extracellular space] <=> H+ [cytosol] + Cytidine [cytosol]
   Genes: QQR00483_1

57. cytidine transport in via sodium symport
   Cytidine [extracellular space] + Na+ [extracellular space] <=> Cytidine [cytosol] + Na+ [cytosol]
   Genes: QQR00483_1

58. Cytidine aminohydrolase, EC 3.5.4.5, 3.5.4.14
   H2O + H+ + Cytidine => NH3 + Uridine  (cytosol)

59. Xanthine ion-coupled transport, EC 2.A.40.-.-
   H+ [extracellular space] + XAN [extracellular space] <=> H+ [cytosol] + XAN [cytosol]
   Genes: QQQ99130_1 or QQQ99315_1 or QQR01572_1

60. transport of xanthine [extraorganism-cytosol](secondary symport)
   H+ [extracellular space] + XAN [periplasm] <=> H+ [cytosol] + XAN [cytosol]
   Genes: QQQ99130_1 or QQQ99315_1 or QQR01572_1

61. Guanosine ion-coupled transport
   H+ [extracellular space] + Guanosine [extracellular space] <=> H+ [cytosol] + Guanosine [cytosol]
   Genes: QQQ99315_1

62. transport of guanosine [extraorganism-cytosol](secondary symport)
   H+ [extracellular space] + Guanosine [periplasm] <=> H+ [cytosol] + Guanosine [cytosol]
   Genes: QQQ99315_1

63. Na+/malate symporter
   L-Malate [extracellular space] + 2 Na+ [extracellular space] <=> L-Malate [cytosol] + 2 Na+ [cytosol]
   Genes: QQQ98602_1 or QQQ99383_1 or QQQ99829_1

64. Maltose permease MAL31, EC 2.A.56.-.-
   2 H+ [extracellular space] + L-Malate [extracellular space] <=> 2 H+ [cytosol] + L-Malate [cytosol]
   Genes: QQQ98602_1 or QQQ99383_1 or QQQ99829_1

65. transport of malate [extraorganism-cytosol](secondary symport) TDT family
   H+ [extracellular space] + L-Malate [periplasm] <=> H+ [cytosol] + L-Malate [cytosol]
   Genes: QQQ98602_1 or QQQ99383_1 or QQQ99829_1

66. succinyl-CoA:malate CoA-transferase, EC 2.8.3.22
   L-Malate + Succinyl-CoA <=> Succinate + Malyl-CoA  (cytosol)

67. Transport of succinate, extracellular, EC 2.A.56.-.-
   2 H+ [extracellular space] + Succinate [extracellular space] <=> 2 H+ [cytosol] + Succinate [cytosol]
   Genes: QQQ98602_1 or QQQ99829_1 or QQR00347_1

68. succinate transport out via proton antiport (periplasm)
   Succinate [cytosol] + H+ [extracellular space] => H+ [cytosol] + Succinate [extracellular space]
   Genes: QQQ98602_1 or QQQ99829_1 or QQR00347_1

69. Succinyl-CoA:oxalate CoA-transferase, EC 2.8.3.2
   H+ + Oxalate + Succinyl-CoA <=> Succinate + Oxalyl-CoA  (cytosol)

70. formyl-CoA:oxalate CoA-transferase, EC 2.8.3.16
   Oxalate + Formyl-CoA <=> Formate + Oxalyl-CoA  (cytosol)

71. formate transport in via proton symport
   H+ [extracellular space] + Formate [extracellular space] <=> H+ [cytosol] + Formate [cytosol]
   Genes: QQR02798_1

72. formate transport out via proton antiport
   Formate [cytosol] + H+ [extracellular space] => H+ [cytosol] + Formate [extracellular space]
   Genes: QQR02798_1

73. oxalate formate antiporter
   Formate [cytosol] + H+ [extracellular space] + Oxalate [extracellular space] <=> H+ [cytosol] + Oxalate [cytosol] + Formate [extracellular space]
   Genes: QQR02798_1

74. oxalyl-CoA carboxy-lyase (formyl-CoA-forming), EC 4.1.1.8
   H+ + Oxalyl-CoA => CO2 + Formyl-CoA  (cytosol)

75. (3S)-3-carboxy-3-hydroxypropanoyl-CoA glyoxylate-lyase (acetyl-CoA-forming), EC 4.1.3.24
   Malyl-CoA <=> Glyoxalate + Acetyl-CoA  (cytosol)

76. acetyl-CoA:oxaloacetate C-acetyltransferase (thioester-hydrolysing), EC 2.3.3.3, 2.3.3.16, 2.3.3.1, 4.1.3.7
   H2O + Acetyl-CoA + Oxaloacetate => H+ + CoA + Citrate  (cytosol)

77. Transport of citrate, extracellular, EC 2.A.1.6.-
   3 H+ [extracellular space] + Citrate [extracellular space] <=> 3 H+ [cytosol] + Citrate [cytosol]
   Genes: QQQ98190_1 or QQR02172_1 or QQR02543_1

78. transport of citrate [extraorganism-cytosol](secondary symport)
   H+ [extracellular space] + Citrate [periplasm] <=> H+ [cytosol] + Citrate [cytosol]
   Genes: QQQ98190_1 or QQR02172_1 or QQR02543_1

79. Glycolate:NADP+ oxidoreductase, EC 1.1.1.26
   NADP + Glycolate <=> H+ + Glyoxalate + NADPH  (cytosol)

80. phosphate Na+ symporter
   Phosphate [extracellular space] + 2 Na+ [extracellular space] <=> Phosphate [cytosol] + 2 Na+ [cytosol]

81. Alanine-Sodium symporter
   Na+ [extracellular space] + L-Alanine [extracellular space] <=> L-Alanine [cytosol] + Na+ [cytosol]
   Genes: QQQ98445_1

82. L-alanine transport in via proton symport
   H+ [extracellular space] + L-Alanine [extracellular space] <=> H+ [cytosol] + L-Alanine [cytosol]
   Genes: QQQ98445_1

83. nonpolar-amino-acid-transporting ATPase, EC 3.6.3.22
   H2O [cytosol] + ATP [cytosol] + L-Methionine [extracellular space] => Phosphate [cytosol] + H+ [cytosol] + ADP [cytosol] + L-Methionine [cytosol]
   Genes: QQR00889_1 or QQR01151_1

84. L-methionine reversible transport via proton symport
   H+ [extracellular space] + L-Methionine [extracellular space] <=> H+ [cytosol] + L-Methionine [cytosol]

85. Biotin ABC transporter
   H2O [cytosol] + ATP [cytosol] + BIOT [extracellular space] => Phosphate [cytosol] + H+ [cytosol] + ADP [cytosol] + BIOT [cytosol]

86. D-glucose transport via PEP:Pyr PTS
   Phosphoenolpyruvate [cytosol] + D-Glucose [extracellular space] => Pyruvate [cytosol] + D-glucose-6-phosphate [cytosol]
   Genes: QQR02332_1 or QQR02497_1 or QQR03934_1

87. myo-Inositol Synthesis, EC 3.1.3.25
   H2O + D-glucose-6-phosphate => Phosphate + L-Inositol  (cytosol)

88. Myo-inositol transporter 1
   H+ [extracellular space] + L-Inositol [extracellular space] <=> H+ [cytosol] + L-Inositol [cytosol]
   Genes: QQQ98867_1

89. Na+/myo-inositol symporter (periplasm)
   Na+ [extracellular space] + L-Inositol [extracellular space] <=> L-Inositol [cytosol] + Na+ [cytosol]
   Genes: QQQ98867_1

90. Inorganic phosphate transporter, EC 2.A.20.-.-
   Phosphate [extracellular space] + 2 H+ [extracellular space] <=> Phosphate [cytosol] + 2 H+ [cytosol]

91. INSt2r
   H+ [extracellular space] + Inosine [extracellular space] <=> H+ [cytosol] + Inosine [cytosol]
   Genes: QQR00483_1

92. transport of inosine [extraorganism-cytosol](secondary symport)
   H+ [extracellular space] + Inosine [periplasm] <=> H+ [cytosol] + Inosine [cytosol]
   Genes: QQR00483_1

93. ADNt2r
   H+ [extracellular space] + Adenosine [extracellular space] <=> H+ [cytosol] + Adenosine [cytosol]
   Genes: QQR00483_1

94. transport of adenosine [extraorganism-cytosol](secondary symport)
   H+ [extracellular space] + Adenosine [periplasm] <=> H+ [cytosol] + Adenosine [cytosol]
   Genes: QQR00483_1

95. Ammonia transport via diffusion
   NH3 [extracellular space] <=> NH3 [cytosol]
   Genes: QQR00645_1

96. N-acetylneuraminate proton symport
   H+ [extracellular space] + Neu5Ac [extracellular space] <=> H+ [cytosol] + Neu5Ac [cytosol]
   Genes: QQQ98867_1

97. acetate reversible transport via proton symport, EC 2.A.1.13.-
   H+ [extracellular space] + Acetate [extracellular space] <=> H+ [cytosol] + Acetate [cytosol]
   Genes: QQQ99829_1 or QQR01632_1 or QQR02543_1

98. Na+/Acetate symport (periplasm)
   Na+ [extracellular space] + Acetate [extracellular space] <=> Acetate [cytosol] + Na+ [cytosol]
   Genes: QQQ99829_1 or QQR01632_1 or QQR02543_1

99. arsenite transporter via uniport
   Arsenite [cytosol] <=> Arsenite [extracellular space]

100. cellobiose transport via PEP:Pyr PTS
   Phosphoenolpyruvate [cytosol] + CELB [extracellular space] => Pyruvate [cytosol] + cellobiose 6-phoshate [cytosol]
   Genes: QQQ98342_1 or QQR00633_1

101. cytosine transport in via proton symport
   H+ [extracellular space] + Cytosine [extracellular space] <=> H+ [cytosol] + Cytosine [cytosol]
   Genes: QQQ99130_1

102. transport of cytosine [extraorganism-cytosol](secondary symport)
   H+ [extracellular space] + Cytosine [periplasm] <=> H+ [cytosol] + Cytosine [cytosol]
   Genes: QQQ99130_1

103. D-fructose transport via PEP:Pyr PTS
   Phosphoenolpyruvate [cytosol] + D-Fructose [extracellular space] => Pyruvate [cytosol] + D-fructose-1-phosphate [cytosol]
   Genes: QQQ98680_1 or QQQ98705_1 or QQQ99638_1 or QQR00333_1 or QQR02128_1 or QQR03934_1

104. Proline-specific permease
   H+ [extracellular space] + GABA [extracellular space] <=> H+ [cytosol] + GABA [cytosol]
   Genes: QQR00360_1

105. transport of 4-aminobutyrate [extraorganism-cytosol](secondary symport)
   H+ [extracellular space] + GABA [periplasm] <=> H+ [cytosol] + GABA [cytosol]
   Genes: QQR00360_1

106. D-glucosamine transport via PEP:Pyr PTS
   Phosphoenolpyruvate [cytosol] + GLUM [extracellular space] => Pyruvate [cytosol] + D-Glucosamine phosphate [cytosol]
   Genes: QQQ98342_1 or QQQ98680_1 or QQR00338_1 or QQR02128_1 or QQR02332_1 or QQR03934_1

107. gamma-butyrobetaine transport in via ABC system
   H2O [cytosol] + ATP [cytosol] + gamma-butyrobetaine [extracellular space] => Phosphate [cytosol] + H+ [cytosol] + ADP [cytosol] + gamma-butyrobetaine [cytosol]
   Genes: QQR03261_1

108. D-glucose transport in via proton symport
   D-Glucose [extracellular space] + H+ [extracellular space] => H+ [cytosol] + D-Glucose [cytosol]
   Genes: QQQ98867_1

109. Glycine betaine transport via proton symport, reversible, EC 2.A.1.6.-
   H+ [extracellular space] + BET [extracellular space] <=> H+ [cytosol] + BET [cytosol]
   Genes: QQR03261_1

110. transport of betaine [extraorganism-cytosol](secondary symport)
   H+ [extracellular space] + BET [periplasm] <=> H+ [cytosol] + BET [cytosol]
   Genes: QQR03261_1

111. S-adenosyl-L-methionine:N,N-dimethylglycine N-methyltransferase, EC 2.1.1.-, 2.1.1.157, 2.1.1.161
   H+ + S-Adenosyl-homocysteine + BET => S-Adenosyl-L-methionine + Dimethylglycine  (cytosol)

112. S-Adenosyl-L-methionine:glycine N-methyltransferase, EC 2.1.1.20
   S-Adenosyl-L-methionine + Glycine <=> H+ + S-Adenosyl-homocysteine + Sarcosine  (cytosol)

113. precorrin-3B C17-methyltransferase, EC 2.1.1.131
   S-Adenosyl-L-methionine + Cobalt-precorrin 3 <=> S-Adenosyl-homocysteine + Cobalt-precorrin 4  (cytosol)

114. dimethylglycine dehydrogenase, EC 1.5.8.4
   H2O + H+ + FAD + Dimethylglycine <=> Formaldehyde + FADH2 + Sarcosine  (cytosol)

115. formaldehyde transport via diffusion (extracellular to periplasm)
   Formaldehyde [cytosol] <=> Formaldehyde [extracellular space]

116. methanol:NAD+ oxidoreductase, EC 1.1.1.244
   NAD + Methanol <=> H+ + NADH + Formaldehyde  (cytosol)

117. coproporphyrinogen-III:S-adenosyl-L-methionine oxidoreductase(decarboxylating), EC 1.3.98.3
   2 S-Adenosyl-L-methionine + CoproporphyrinogenIII => 2 CO2 + 2 L-Methionine + 2 5'-Deoxyadenosine + ProtoporphyrinogenIX  (cytosol)

118. protoporphyrinogen oxidase (anaerobic), EC 1.3.3.4
   3 Fumarate + ProtoporphyrinogenIX => 3 Succinate + Protoporphyrin  (cytosol)

119. protoheme ferro-lyase (protoporphyrin-forming), EC 4.99.1.1
   Fe2+ + Protoporphyrin <=> 2 H+ + Heme  (cytosol)

120. heme-transporting ATPase, EC 3.6.3.41
   H2O [cytosol] + ATP [cytosol] + Heme [cytosol] => Phosphate [cytosol] + H+ [cytosol] + ADP [cytosol] + Heme [extracellular space]
   Genes: QQQ99182_1 or QQR01228_1

121. Heme transport via ABC system
   H2O [cytosol] + ATP [cytosol] + Heme [extracellular space] => Phosphate [cytosol] + H+ [cytosol] + ADP [cytosol] + Heme [cytosol]
   Genes: QQQ99182_1 or QQR01228_1

122. 5'-deoxyadenosine nuclosidase, EC 3.2.2.9
   H2O + 5'-Deoxyadenosine <=> Adenine + 5'-deoxyribose  (cytosol)

123. Cobalt-precorrin-2 C(20)-methyltransferase, EC 2.1.1.151
   S-Adenosyl-L-methionine + Cobalt-precorrin 2 => H+ + S-Adenosyl-homocysteine + Cobalt-precorrin 3  (cytosol)

124. acetyl-phosphate trimethylamine:thioredoxin disulfide oxidoreductase(N,N,N-trimethylglycine-forming), EC 1.21.4.4
   H2O + Acetylphosphate + trdox + (CH3)3N <=> Phosphate + H+ + trdrd + BET  (cytosol)

125. glycine transport in/out via proton symport, EC 2.A.3.1.-
   Glycine [extracellular space] + H+ [extracellular space] <=> H+ [cytosol] + Glycine [cytosol]
   Genes: QQQ98445_1 or QQQ98755_1 or QQR03261_1

126. glycine transport in via sodium symport (periplasm)
   Glycine [extracellular space] + Na+ [extracellular space] <=> Glycine [cytosol] + Na+ [cytosol]
   Genes: QQQ98445_1 or QQQ98755_1 or QQR03261_1

127. Succinyl-CoA:glycine C-succinyl-transferase(decarboxylating), EC 2.3.1.37
   H+ + Glycine + Succinyl-CoA => CO2 + CoA + 5-Aminolevulinate  (cytosol)

128. 5-aminolevulinate hydro-lyase (adding 5-aminolevulinate and cyclizing; porphobilinogen-forming), EC 4.2.1.24
   2 5-Aminolevulinate => 2 H2O + H+ + Porphobilinogen  (cytosol)

129. porphobilinogen:(4-[2-carboxyethyl]-3-[carboxymethyl]pyrrol-2-yl)methyltransferase (hydrolysing), EC 2.5.1.61, 4.3.1.8
   H2O + 4 Porphobilinogen => 4 NH3 + Hydroxymethylbilane  (cytosol)

130. glycine:oxygen oxidoreductase (deaminating), EC 1.4.3.3, 1.4.3.19
   H2O + O2 + Glycine => H2O2 + Glyoxalate + NH3  (cytosol)

131. potassium irreversible transport via proton symporter, EC 2.A.37.-.-
   H+ [cytosol] + K+ [extracellular space] <=> H+ [extracellular space] + K+ [cytosol]
   Genes: QQQ99921_1 or QQR00738_1 or QQR03261_1

132. maltose transport via PEP:Pyr PTS
   Phosphoenolpyruvate [cytosol] + Maltose [extracellular space] => Pyruvate [cytosol] + maltose-6-phosphate [cytosol]
   Genes: QQR02332_1 or QQR02497_1

133. D-mannose transport via PEP:Pyr PTS
   Phosphoenolpyruvate [cytosol] + D-Mannose [extracellular space] => Pyruvate [cytosol] + D-mannose-6-phosphate [cytosol]
   Genes: QQQ98680_1 or QQR02128_1 or QQR03934_1

134. mannitol transport via PEP:Pyr PTS
   Phosphoenolpyruvate [cytosol] + D-Mannitol [extracellular space] => Pyruvate [cytosol] + D-mannitol-1-phosphate [cytosol]
   Genes: QQQ99124_1

135. manganese transport in via proton antiport, EC 2.A.55.-.-
   2 H+ [cytosol] + Mn2+ [extracellular space] <=> Mn2+ [cytosol] + 2 H+ [extracellular space]
   Genes: QQQ98190_1

136. Na(+)-transporting ATPase, EC 3.6.3.7, 7.2.2.1, 7.2.2.3
   H2O [cytosol] + ATP [cytosol] + Na+ [cytosol] => Phosphate [cytosol] + H+ [cytosol] + ADP [cytosol] + Na+ [extracellular space]
   Genes: QQQ98429_1 or QQQ98646_1 or QQQ98842_1 or QQQ98843_1 or QQQ99834_1 or QQR00721_1 or QQR02167_1 or QQR02309_1 or QQR03505_1

137. propionate transp or t in via proton symp or t, EC 2.A.20.-.-
   H+ [extracellular space] + Propionate [extracellular space] <=> H+ [cytosol] + Propionate [cytosol]
   Genes: QQQ99530_1

138. Na+/Propionate symporter (periplasm)
   Na+ [extracellular space] + Propionate [extracellular space] <=> Propionate [cytosol] + Na+ [cytosol]
   Genes: QQQ99530_1

139. diphosphate transport in via ABC system
   H2O [cytosol] + ATP [cytosol] + PPi [extracellular space] => PPi [cytosol] + Phosphate [cytosol] + H+ [cytosol] + ADP [cytosol]
   Genes: QQQ99834_1

140. L-rhamnose transport via proton symport
   H+ [extracellular space] + L-Rhamnose [extracellular space] <=> H+ [cytosol] + L-Rhamnose [cytosol]
   Genes: QQR02567_1

141. salicin transport via PEP:Pyr PTS
   Phosphoenolpyruvate [cytosol] + Salicin [extracellular space] => Pyruvate [cytosol] + Salicin-6P [cytosol]
   Genes: QQR00633_1 or QQR02128_1

142. sucrose transport via PEP:Pyr PTS
   Phosphoenolpyruvate [cytosol] + Sucrose [extracellular space] => Pyruvate [cytosol] + 6-Phosphosucrose [cytosol]
   Genes: QQQ98680_1 or QQR00083_1

143. Xanthosine transport via proton symport
   H+ [extracellular space] + Xanthosine [extracellular space] <=> H+ [cytosol] + Xanthosine [cytosol]
   Genes: QQR00483_1

144. 2-dehydro-3-deoxy-D-gluconate transport via proton symport, reversible
   H+ [extracellular space] + 2-keto-3-deoxygluconate [extracellular space] <=> H+ [cytosol] + 2-keto-3-deoxygluconate [cytosol]

145. allantoin transport in via proton symport
   H+ [extracellular space] + Allantoin [extracellular space] <=> H+ [cytosol] + Allantoin [cytosol]
   Genes: QQQ99130_1

146. Butyrate transport via proton symport, reversible
   H+ [extracellular space] + Butyrate [extracellular space] <=> H+ [cytosol] + Butyrate [cytosol]
   Genes: QQQ99530_1

147. L-fucose transport via proton symport
   H+ [extracellular space] + L-Fucose [extracellular space] <=> H+ [cytosol] + L-Fucose [cytosol]
   Genes: QQQ99062_1

148. L-alanine transport via ABC system (periplasm), EC 3.6.3.22
   H2O [cytosol] + ATP [cytosol] + L-Alanine [extracellular space] => Phosphate [cytosol] + H+ [cytosol] + ADP [cytosol] + L-Alanine [cytosol]
   Genes: QQQ99166_1 or QQR00512_1 or QQR00889_1 or QQR02345_1 or QQR02566_1 or QQR02567_1

149. arsenite efflux via ATP hydrolysis (periplasm), EC 3.6.3.16, 7.3.2.h
   H2O [cytosol] + ATP [cytosol] + Arsenite [cytosol] => Phosphate [cytosol] + H+ [cytosol] + ADP [cytosol] + Arsenite [extracellular space]

150. Chloride/proton antiport
   H+ [cytosol] + 2 Cl- [extracellular space] <=> H+ [extracellular space] + 2 Cl- [cytosol]
   Genes: QQQ98639_1 or QQR01632_1 or QQR02172_1

151. L-carnitine outward transport (H+ antiport)
   H+ [extracellular space] + Carnitine [extracellular space] <=> H+ [cytosol] + Carnitine [cytosol]

152. transport of l-carnitine [extraorganism-cytosol](secondary symport)
   H+ [extracellular space] + Carnitine [periplasm] <=> H+ [cytosol] + Carnitine [cytosol]

153. Cyanate transport via proton symport (periplasm)
   H+ [extracellular space] + Cyanate [extracellular space] <=> H+ [cytosol] + Cyanate [cytosol]
   Genes: QQR03100_1

154. deoxyguanosine transport in via proton symport (periplasm)
   H+ [extracellular space] + Deoxyguanosine [extracellular space] <=> H+ [cytosol] + Deoxyguanosine [cytosol]
   Genes: QQR00483_1

155. D-lactate transport via proton symport (periplasm)
   H+ [extracellular space] + D-Lactate [extracellular space] <=> H+ [cytosol] + D-Lactate [cytosol]
   Genes: QQQ99383_1

156. transport of d-lactate [extraorganism-cytosol](secondary symport)
   H+ [extracellular space] + D-Lactate [periplasm] <=> H+ [cytosol] + D-Lactate [cytosol]
   Genes: QQQ99383_1

157. Fructose transport via PEP:Pyr PTS (f6p generating) (periplasm)
   Phosphoenolpyruvate [cytosol] + D-Fructose [extracellular space] => Pyruvate [cytosol] + D-fructose-6-phosphate [cytosol]
   Genes: QQQ98680_1 or QQQ98705_1 or QQQ99638_1 or QQR00333_1 or QQR02128_1 or QQR03934_1

158. D-galactonate transport via proton symport (periplasm)
   H+ [extracellular space] + D-Galactonate [extracellular space] <=> H+ [cytosol] + D-Galactonate [cytosol]
   Genes: QQQ98598_1

159. Mercury (Hg+2) ABC transporter (periplasm)
   H2O [cytosol] + ATP [cytosol] + Hg2+ [cytosol] => Phosphate [cytosol] + H+ [cytosol] + ADP [cytosol] + Hg2+ [extracellular space]
   Genes: QQR03563_1

160. L-idonate transport via proton symport, reversible (periplasm), EC 3.6.3.-
   H+ [extracellular space] + L-Idonate [extracellular space] <=> H+ [cytosol] + L-Idonate [cytosol]
   Genes: QQQ98448_1

161. L-Idonate:NADP oxidoreductase, EC 1.1.1.264, 1.1.1.128
   NADP + L-Idonate <=> H+ + NADPH + 5-Dehydrogluconate  (cytosol)

162. K(+)-importing ATPase, EC 3.6.3.10, 3.6.3.12, 7.2.2.d
   H2O [cytosol] + ATP [cytosol] + K+ [extracellular space] => Phosphate [cytosol] + H+ [cytosol] + ADP [cytosol] + K+ [cytosol]
   Genes: QQQ98429_1 or QQQ98623_1 or QQR03235_1 or QQR03505_1

163. maltotetraose transport via ABC system (periplasm), EC 3.6.3.18, 7.5.2.1
   H2O [cytosol] + ATP [cytosol] + Maltotetraose [extracellular space] => Phosphate [cytosol] + H+ [cytosol] + ADP [cytosol] + Maltotetraose [cytosol]
   Genes: QQQ99697_1

164. magnesium (Mg+2) transport in/out via proton antiport (periplasm)
   2 H+ [cytosol] + Mg [extracellular space] <=> 2 H+ [extracellular space] + Mg [cytosol]
   Genes: QQQ98190_1

165. Mg2+-importing ATPase, EC 3.6.3.2, 7.2.2.m
   H2O [cytosol] + ATP [cytosol] + Mg [extracellular space] => Phosphate [cytosol] + H+ [cytosol] + ADP [cytosol] + Mg [cytosol]
   Genes: QQQ98429_1 or QQQ98623_1

166. maltose transport in via proton symport
   Maltose [extracellular space] + H+ [extracellular space] <=> H+ [cytosol] + Maltose [cytosol]
   Genes: QQQ98159_1 or QQQ99697_1 or QQR01413_1

167. Lead (Pb+2) ABC transporter
   H2O [cytosol] + ATP [cytosol] + Pb [cytosol] => Phosphate [cytosol] + H+ [cytosol] + ADP [cytosol] + Pb [extracellular space]
   Genes: QQR00491_1 or QQR03563_1

168. H+/K+ gastric/non-gastric P-ATPase and ABC ATPase
   H2O [cytosol] + ATP [cytosol] + K+ [extracellular space] => Phosphate [cytosol] + ADP [cytosol] + H+ [extracellular space] + K+ [cytosol]
   Genes: QQQ98429_1 or QQQ98623_1 or QQR03235_1 or QQR03505_1

169. Na+/K+-exchanging ATPase
   H2O [cytosol] + ATP [cytosol] + Na+ [cytosol] + K+ [extracellular space] => Phosphate [cytosol] + H+ [cytosol] + ADP [cytosol] + Na+ [extracellular space] + K+ [cytosol]
   Genes: QQQ98429_1 or QQQ98623_1 or QQR03235_1 or QQR03505_1

170. potassium sodium antiporter
   Na+ [extracellular space] + K+ [cytosol] <=> Na+ [cytosol] + K+ [extracellular space]
   Genes: QQQ99921_1 or QQR00738_1 or QQR03261_1

171. L-arabinose transport via ABC system
   H2O [cytosol] + ATP [cytosol] + D-Arabinose [extracellular space] => Phosphate [cytosol] + H+ [cytosol] + ADP [cytosol] + D-Arabinose [cytosol]
   Genes: QQQ99062_1 or QQQ99697_1 or QQR00483_1 or QQR01648_1 or QQR02175_1

172. D-Arabinose transport via proton symport
   H+ [extracellular space] + D-Arabinose [extracellular space] <=> H+ [cytosol] + D-Arabinose [cytosol]
   Genes: QQQ98867_1

173. ATP phosphohydrolase (polar-amino-acid-importing), EC 3.6.3.21
   H2O [cytosol] + ATP [cytosol] + Glycine [extracellular space] => Phosphate [cytosol] + H+ [cytosol] + ADP [cytosol] + Glycine [cytosol]
   Genes: QQR00889_1

174. ATP phosphohydrolase (polar-amino-acid-importing), EC 3.6.3.21
   H2O [cytosol] + ATP [cytosol] + L-Serine [extracellular space] => Phosphate [cytosol] + H+ [cytosol] + ADP [cytosol] + L-Serine [cytosol]
   Genes: QQQ99166_1 or QQR00512_1 or QQR00889_1 or QQR02345_1

175. Phosphatidylserine syntase (n-C18:0), EC 2.7.8.8
   L-Serine + CDP-1,2-dioctadecanoylglycerol => 2 H+ + CMP + phosphatidylserine dioctadecanoyl  (cytosol)

176. isoheptadecanoyl-CDPdiacylglycerol-serine O-phosphatidyltransferase, EC 2.7.8.8
   L-Serine + CDP-1,2-diisoheptadecanoylglycerol => 2 H+ + CMP + Diisoheptadecanoylphosphatidylserine  (cytosol)

177. anteisoheptadecanoyl-CDPdiacylglycerol-serine O-phosphatidyltransferase, EC 2.7.8.8
   L-Serine + CDP-1,2-dianteisoheptadecanoylglycerol => 2 H+ + CMP + Dianteisoheptadecanoylphosphatidylserine  (cytosol)

178. L-serine via sodium symport (periplasm)
   Na+ [extracellular space] + L-Serine [extracellular space] <=> L-Serine [cytosol] + Na+ [cytosol]

179. rxn11140
   H2O [cytosol] + ATP [cytosol] + Maltodextrin [extracellular space] => Phosphate [cytosol] + H+ [cytosol] + ADP [cytosol] + Maltodextrin [cytosol]
   Genes: QQQ98159_1 or QQQ99697_1 or QQR01413_1

180. ammonia transporter
   H+ [extracellular space] + NH3 [extracellular space] => H+ [cytosol] + NH3 [cytosol]
   Genes: QQR00645_1

181. betaine ABC transporter permease and substrate binding protein, EC 3.A.1.12.-
   H2O [cytosol] + ATP [cytosol] + BET [extracellular space] => Phosphate [cytosol] + H+ [cytosol] + ADP [cytosol] + BET [cytosol]
   Genes: QQR03261_1

182. phosphate ABC transporter permease protein
   PPi [cytosol] + 3 H+ [cytosol] => 3 H+ [extracellular space] + PPi [extracellular space]
   Genes: QQQ99834_1

183. transport of lactate [extraorganism-cytosol](secondary symport)
   H+ [extracellular space] + L-Lactate [periplasm] <=> H+ [cytosol] + L-Lactate [cytosol]
   Genes: QQQ99383_1

184. L-lactate reversible transport via proton symport
   H+ [extracellular space] + L-Lactate [extracellular space] <=> H+ [cytosol] + L-Lactate [cytosol]
   Genes: QQQ99383_1

185. L-lactate transport out via proton antiport
   L-Lactate [cytosol] + H+ [extracellular space] => H+ [cytosol] + L-Lactate [extracellular space]
   Genes: QQQ99383_1

186. transport of fumarate [extraorganism-cytosol](secondary symport)
   H+ [extracellular space] + Fumarate [periplasm] <=> H+ [cytosol] + Fumarate [cytosol]
   Genes: QQQ98602_1 or QQQ99829_1 or QQR00347_1

187. Transport of dicarboxylates, extracellular, EC 2.A.56.-.-
   2 H+ [extracellular space] + Fumarate [extracellular space] <=> 2 H+ [cytosol] + Fumarate [cytosol]
   Genes: QQQ98602_1 or QQQ99829_1 or QQR00347_1